# Peptidoglycan biosynthesis - Megamonas hypermegale
KEGG pathway mhg00550
Organism: Megamonas hypermegale (Prokaryotes > Bacteria > other Bacillota > Megamonas)
Derived from the reference map by orthology, which does not show that the pathway is active here.
Class: Metabolism > Glycan biosynthesis and metabolism

Reactions
  UDP-N-acetyl-3-(1-carboxyvinyl)-D-glucosamine => UDP-N-acetylmuramate. UDP-N-acetylmuramate + NAD+ <=> UDP-N-acetyl-3-(1-carboxyvinyl)-D-glucosamine + NADH + H+ (R03191, EC 1.3.1.98). Catalysed by UDP-N-acetylmuramate dehydrogenase: MHY_03720.
  UDP-N-acetylmuramate => UDP-N-acetylmuramoyl-L-alanine. ATP + UDP-N-acetylmuramate + L-Alanine <=> ADP + Orthophosphate + UDP-N-acetylmuramoyl-L-alanine (R03193, EC 6.3.2.8). Catalysed by UDP-N-acetylmuramate--alanine ligase: MHY_14420.
  UDP-N-acetylmuramoyl-L-alanine => UDP-N-acetylmuramoyl-L-alanyl-D-glutamate. ATP + UDP-N-acetylmuramoyl-L-alanine + D-Glutamate <=> ADP + Orthophosphate + UDP-N-acetylmuramoyl-L-alanyl-D-glutamate (R02783, EC 6.3.2.9). Catalysed by UDP-N-acetylmuramoylalanine--D-glutamate ligase: MHY_14450.
  UDPMurNAc(oyl-L-Ala-D-gamma-Glu-L-Lys-D-Ala-D-Ala) + di-trans,poly-cis-Undecaprenyl phosphate => MurAc(oyl-L-Ala-D-gamma-Glu-L-Lys-D-Ala-D-Ala)-diphospho-undecaprenol. UDPMurNAc(oyl-L-Ala-D-gamma-Glu-L-Lys-D-Ala-D-Ala) + di-trans,poly-cis-Undecaprenyl phosphate <=> UMP + MurAc(oyl-L-Ala-D-gamma-Glu-L-Lys-D-Ala-D-Ala)-diphospho-undecaprenol (R05629, EC 2.7.8.13). Catalysed by phospho-N-acetylmuramoyl-pentapeptide-transferase: MHY_14460.
  MurAc(oyl-L-Ala-D-gamma-Glu-L-Lys-D-Ala-D-Ala)-diphospho-undecaprenol => Undecaprenyl-diphospho-N-acetylmuramoyl-(N-acetylglucosamine)-L-alanyl-gamma-D-glutamyl-L-lysyl-D-alanyl-D-alanine. MurAc(oyl-L-Ala-D-gamma-Glu-L-Lys-D-Ala-D-Ala)-diphospho-undecaprenol + UDP-N-acetyl-alpha-D-glucosamine <=> Undecaprenyl-diphospho-N-acetylmuramoyl-(N-acetylglucosamine)-L-alanyl-gamma-D-glutamyl-L-lysyl-D-alanyl-D-alanine + UDP (R05662, EC 2.4.1.227). Catalysed by UDP-N-acetylglucosamine--N-acetylmuramyl-(pentapeptide) pyrophosphoryl-undecaprenol N-acetylglucosamine transferase: MHY_14440.
  UDP-N-acetylmuramoyl-L-alanyl-D-glutamate => UDP-N-acetylmuramoyl-L-alanyl-gamma-D-glutamyl-meso-2,6-diaminopimelate. ATP + UDP-N-acetylmuramoyl-L-alanyl-D-glutamate + meso-2,6-Diaminoheptanedioate <=> ADP + Orthophosphate + UDP-N-acetylmuramoyl-L-alanyl-gamma-D-glutamyl-meso-2,6-diaminopimelate (R02788, EC 6.3.2.13). Catalysed by UDP-N-acetylmuramoyl-L-alanyl-D-glutamate--2,6-diaminopimelate ligase: MHY_14510.
  UDP-N-acetylmuramoyl-L-alanyl-D-glutamyl-6-carboxy-L-lysyl-D-alanyl-D-alanine + di-trans,poly-cis-Undecaprenyl phosphate => Undecaprenyl-diphospho-N-acetylmuramoyl-L-alanyl-D-glutamyl-meso-2,6-diaminopimeloyl-D-alanyl-D-alanine. UDP-N-acetylmuramoyl-L-alanyl-D-glutamyl-6-carboxy-L-lysyl-D-alanyl-D-alanine + di-trans,poly-cis-Undecaprenyl phosphate <=> UMP + Undecaprenyl-diphospho-N-acetylmuramoyl-L-alanyl-D-glutamyl-meso-2,6-diaminopimeloyl-D-alanyl-D-alanine (R05630, EC 2.7.8.13). Catalysed by phospho-N-acetylmuramoyl-pentapeptide-transferase: MHY_14460.
  Undecaprenyl-diphospho-N-acetylmuramoyl-L-alanyl-D-glutamyl-meso-2,6-diaminopimeloyl-D-alanyl-D-alanine => Undecaprenyl-diphospho-N-acetylmuramoyl-(N-acetylglucosamine)-L-alanyl-D-glutamyl-meso-2,6-diaminopimeloyl-D-alanyl-D-alanine. Undecaprenyl-diphospho-N-acetylmuramoyl-L-alanyl-D-glutamyl-meso-2,6-diaminopimeloyl-D-alanyl-D-alanine + UDP-N-acetyl-alpha-D-glucosamine <=> Undecaprenyl-diphospho-N-acetylmuramoyl-(N-acetylglucosamine)-L-alanyl-D-glutamyl-meso-2,6-diaminopimeloyl-D-alanyl-D-alanine + UDP (R05032, EC 2.4.1.227). Catalysed by UDP-N-acetylglucosamine--N-acetylmuramyl-(pentapeptide) pyrophosphoryl-undecaprenol N-acetylglucosamine transferase: MHY_14440.
  UDP-N-acetyl-3-(1-carboxyvinyl)-D-glucosamine => UDP-N-acetylmuramate. UDP-N-acetylmuramate + NADP+ <=> UDP-N-acetyl-3-(1-carboxyvinyl)-D-glucosamine + NADPH + H+ (R03192, EC 1.3.1.98). Catalysed by UDP-N-acetylmuramate dehydrogenase: MHY_03720.
  D-Alanine <=> D-Alanyl-D-alanine. ATP + 2 D-Alanine <=> ADP + Orthophosphate + D-Alanyl-D-alanine (R01150, EC 6.3.2.4). Catalysed by D-alanine-D-alanine ligase: MHY_14390.
  trans,trans-Farnesyl diphosphate => di-trans,poly-cis-Undecaprenyl diphosphate. trans,trans-Farnesyl diphosphate + 8 Isopentenyl diphosphate <=> di-trans,poly-cis-Undecaprenyl diphosphate + 8 Diphosphate (R06447, EC 2.5.1.31). Catalysed by undecaprenyl diphosphate synthase: MHY_14670.
  di-trans,poly-cis-Undecaprenyl diphosphate => di-trans,poly-cis-Undecaprenyl phosphate. di-trans,poly-cis-Undecaprenyl diphosphate + H2O <=> di-trans,poly-cis-Undecaprenyl phosphate + Orthophosphate (R05627, EC 3.6.1.27). Catalysed by undecaprenyl-diphosphatase: MHY_04540.

Other genes on the map
  MHY_25390: penicillin-binding protein, 1A family [K05366; EC 2.4.99.28, 3.4.16.4]
  MHY_21540: Bacterial cell division membrane protein [K03588; EC 2.4.99.28]
  MHY_03190: D-alanyl-D-alanine carboxypeptidase [K07258; EC 3.4.16.4]
  MHY_06300: D-alanyl-D-alanine carboxypeptidase [K07258; EC 3.4.16.4]
